Pertussis - Fluviibacter phosphoraccumulans
KEGG pathway fpho05133
Organism: Fluviibacter phosphoraccumulans (Prokaryotes > Bacteria > Betaproteobacteria > Fluviibacter)
Genes are placed on KEGG's reference pathway by orthology. The organism may not use every step.
Only part of this genome's gene assignments is listed here.
Class: Human Diseases > Infectious disease: bacterial

## Genes
- pagP (SHINM1_015250): lipid A palmitoyltransferase PagP [K12973; EC 2.3.1.251]
